Organism: Solanum lycopersicum
Source: MapMan bin assignment (PLAZA 5.0)

Genes assigned to this bin (3):
- LOC101245680 (bifunctional protein FolD 1, mitochondrial)
- LOC101249506 (bifunctional protein FolD 2)
- LOC101258003 (bifunctional protein FolD 4, chloroplastic)

MapMan bin: Coenzyme metabolism > tetrahydrofolate metabolism > tetrahydrofolate (THF) interconversions > bifunctional 5,10-methylene-THF dehydrogenase and 5,10-methenyl-THF cyclohydrolase
Identifier: 7.5.7.2
Parent bin: Coenzyme metabolism > tetrahydrofolate metabolism > tetrahydrofolate (THF) interconversions
